One subsystem of EMBL GEMs Saccharomonospora saliphila YIM 90502, a genome-scale metabolic model of Saccharomonospora saliphila YIM 90502: 10 reactions and 7 genes.
The model file names no subsystems; reactions are grouped by the subsystem or pathway that their identifiers have in BiGG, VMH, KEGG or MetaCyc, so a group may be only a fragment of its pathway.

reaction | equation | compartment | EC | gene rule | PMID
Alpha amylase | Starch -> Dextrin | extracellular space | 3.2.1.1 | WP_019818794.1 | -
Aldehyde dehydrogenase  propanal  NAD | H2O + NAD+ + Propanal -> 2 H+ + NADH + Propionate (n-C3:0) | cytosol | - | WP_019816479.1 or WP_019818947.1 | -
Aldehyde dehydrogenase  aminoacetaldehyde  NAD | H2O + NAD+ + Aminoacetaldehyde -> Glycine + H+ + NADH | cytosol | - | WP_019816479.1 or WP_019818947.1 | -
Aldehyde dehydrogenase  hexanal  NAD | H2O + NAD+ + Hexanal -> 2 H+ + Hexanoate (n-C6:0) + NADH | cytosol | 1.2.1.3, 1.2.1.36, 1.2.1.48 | WP_019816479.1 or WP_019818947.1 | -
Arabinose reductase | L-Arabinose + H+ + NADPH <-> NADP+ + L Arabinitol | cytosol | 1.1.1.2, 1.1.1.21 | WP_019813116.1 | -
Glyoxalate carboligase | 2 Glyoxylate + H+ -> CO2 + 2 Hydroxy 3 oxopropanoate | cytosol | 4.1.1.47 | WP_019814537.1 | -
2 hydroxy 3 oxopropionate reductase  NAD | (R)-Glycerate + NAD+ <-> H+ + NADH + 2 Hydroxy 3 oxopropanoate | cytosol | 1.1.1, 1.1.1.60 | - | -
Gluconokinase | ATP + D Gluconate -> 6-Phospho-D-gluconate + ADP + H+ | cytosol | 2.7.1.12 | - | -
Alpha N arabinofuranosidase | 3 H2O + Alpha L Arabinan -> 3 L-Arabinose | extracellular space | - | WP_028662088.1 | -
Tartrate decarboxylase | H+ + L-tartrate -> CO2 + (R)-Glycerate | cytosol | 4.1.1.73 | WP_019814108.1 | -

Genes: WP_019818794.1, WP_019816479.1, WP_019818947.1, WP_019813116.1, WP_019814537.1, WP_028662088.1, WP_019814108.1

Subsystem: Carbohydrates and related molecules